Organism: Kalanchoe marnieriana
Source: PlantRegMap (part 2 of 2)
Method: promoter scan with the factor's binding motif, no further support

Genes with the motif in their promoter, continued:
Kalax.0306s0008, Kalax.0004s0243, Kalax.0144s0066, Kalax.0105s0032, Kalax.0545s0021, Kalax.0057s0037, Kalax.0014s0160, Kalax.0238s0068, Kalax.1376s0002, Kalax.0039s0162, Kalax.0007s0119, Kalax.0098s0033, Kalax.0279s0058, Kalax.0875s0009, Kalax.0811s0017, Kalax.0470s0012, Kalax.1121s0001, Kalax.0081s0034, Kalax.0012s0190, Kalax.0461s0008, Kalax.0008s0214, Kalax.1043s0007, Kalax.0617s0020, Kalax.3060s0001, Kalax.0152s0063,
Kalax.0349s0010, Kalax.0012s0069, Kalax.0462s0034, Kalax.0011s0216, Kalax.0002s0162, Kalax.0135s0083, Kalax.0512s0006, Kalax.0405s0005, Kalax.0017s0127, Kalax.0120s0002, Kalax.0238s0065, Kalax.0316s0024, Kalax.0106s0007, Kalax.0384s0025, Kalax.0808s0002, Kalax.0025s0045, Kalax.0073s0046, Kalax.0566s0027, Kalax.1605s0002, Kalax.0177s0085, Kalax.0871s0005, Kalax.0013s0077, Kalax.0698s0023, Kalax.0265s0010, Kalax.0440s0032,
Kalax.0483s0023, Kalax.0396s0037, Kalax.0596s0030, Kalax.0018s0093, Kalax.0039s0149, Kalax.0012s0054, Kalax.0104s0036, Kalax.0733s0002, Kalax.0269s0011, Kalax.0045s0048, Kalax.0006s0221, Kalax.0216s0042, Kalax.0735s0007, Kalax.0033s0154, Kalax.0009s0072, Kalax.0065s0064, Kalax.0356s0008, Kalax.0186s0028, Kalax.0042s0157, Kalax.1604s0004, Kalax.0005s0182, Kalax.0640s0005, Kalax.0980s0001, Kalax.0022s0120, Kalax.0693s0002,
Kalax.0427s0018, Kalax.0005s0127, Kalax.0183s0045, Kalax.0156s0057, Kalax.1183s0005, Kalax.0049s0119, Kalax.0451s0028, Kalax.0022s0155, Kalax.1096s0005, Kalax.0002s0292, Kalax.0252s0028, Kalax.0996s0011, Kalax.1243s0001, Kalax.0067s0112, Kalax.0174s0057, Kalax.0072s0066, Kalax.0292s0033, Kalax.0130s0021, Kalax.0274s0016, Kalax.0034s0114, Kalax.0542s0004, Kalax.0005s0086, Kalax.0023s0178, Kalax.0157s0057, Kalax.0105s0028,
Kalax.0258s0010, Kalax.0063s0014, Kalax.0097s0104, Kalax.0234s0071, Kalax.0582s0023, Kalax.0347s0019, Kalax.0115s0089, Kalax.0239s0057, Kalax.0311s0026, Kalax.0044s0042, Kalax.0211s0004, Kalax.0347s0006, Kalax.0615s0002, Kalax.0233s0034, Kalax.1272s0005, Kalax.0964s0005, Kalax.0027s0055, Kalax.0608s0017, Kalax.0078s0021, Kalax.0671s0015, Kalax.0277s0029, Kalax.0236s0029, Kalax.0530s0029, Kalax.0357s0025, Kalax.0622s0011,
Kalax.0384s0035, Kalax.1206s0009, Kalax.0190s0059, Kalax.0078s0066, Kalax.1001s0003, Kalax.0168s0010, Kalax.0246s0024, Kalax.0082s0034, Kalax.0575s0005, Kalax.0011s0172, Kalax.1262s0007, Kalax.0069s0019, Kalax.0225s0062, Kalax.0022s0186, Kalax.0005s0190, Kalax.0015s0166, Kalax.0105s0074, Kalax.0375s0038, Kalax.0114s0076, Kalax.0139s0017, Kalax.0026s0004, Kalax.0267s0041, Kalax.0238s0071, Kalax.0174s0010, Kalax.0061s0117,
Kalax.0046s0087, Kalax.0034s0104, Kalax.0263s0015, Kalax.0568s0036, Kalax.0273s0012, Kalax.0066s0004, Kalax.0177s0071, Kalax.0371s0001, Kalax.0051s0018, Kalax.1305s0003, Kalax.0023s0082, Kalax.0100s0003, Kalax.0033s0160, Kalax.0052s0130, Kalax.0647s0023, Kalax.1124s0008, Kalax.0070s0011, Kalax.0558s0026, Kalax.0376s0027, Kalax.0221s0002, Kalax.0487s0001, Kalax.0031s0089, Kalax.0748s0015, Kalax.0732s0008, Kalax.0082s0049,
Kalax.0811s0008, Kalax.0182s0022, Kalax.0006s0148, Kalax.0625s0016, Kalax.0115s0032, Kalax.0068s0049, Kalax.0002s0045, Kalax.0115s0059, Kalax.0159s0054, Kalax.0418s0034, Kalax.0345s0022, Kalax.0005s0118, Kalax.0489s0005, Kalax.0166s0045, Kalax.0069s0006, Kalax.1551s0004, Kalax.0739s0012, Kalax.0038s0087, Kalax.0020s0155, Kalax.0036s0076, Kalax.0226s0037, Kalax.0394s0051, Kalax.0109s0081, Kalax.0040s0054, Kalax.0147s0039,
Kalax.0055s0087, Kalax.1153s0010, Kalax.0001s0062, Kalax.0010s0267, Kalax.0352s0022, Kalax.1065s0010, Kalax.0051s0102, Kalax.0189s0076, Kalax.0387s0007, Kalax.0810s0008, Kalax.0024s0127, Kalax.0234s0058, Kalax.0345s0017, Kalax.0157s0056, Kalax.0036s0062, Kalax.0452s0020, Kalax.0051s0075, Kalax.0039s0186, Kalax.0090s0070, Kalax.0014s0179, Kalax.0233s0010, Kalax.0044s0029, Kalax.0291s0019, Kalax.0115s0061, Kalax.0602s0023,
Kalax.0589s0001, Kalax.0606s0027, Kalax.0002s0127, Kalax.0588s0014, Kalax.0258s0016, Kalax.0051s0117, Kalax.0079s0017, Kalax.1361s0001, Kalax.0267s0034, Kalax.0054s0087, Kalax.1083s0009, Kalax.0257s0004, Kalax.0439s0038, Kalax.0896s0012, Kalax.0119s0004, Kalax.1096s0002, Kalax.0327s0027, Kalax.0198s0049, Kalax.0608s0037, Kalax.0873s0023, Kalax.0790s0014, Kalax.1385s0002, Kalax.0185s0057, Kalax.0009s0091, Kalax.0016s0121,
Kalax.0437s0050, Kalax.0674s0023, Kalax.0136s0015, Kalax.0206s0061, Kalax.0618s0010, Kalax.0098s0029, Kalax.0048s0069, Kalax.0036s0107, Kalax.0280s0042, Kalax.0112s0054, Kalax.0483s0022, Kalax.0061s0071, Kalax.1495s0001, Kalax.0316s0016, Kalax.0135s0063, Kalax.0156s0002, Kalax.0136s0058, Kalax.0395s0017, Kalax.0132s0049, Kalax.0002s0264, Kalax.0289s0022, Kalax.0298s0050, Kalax.0231s0029, Kalax.0009s0251, Kalax.0027s0134,
Kalax.0014s0030, Kalax.0584s0004, Kalax.0241s0035, Kalax.0105s0011, Kalax.0480s0022, Kalax.0041s0018, Kalax.0614s0016, Kalax.0933s0001, Kalax.0293s0040, Kalax.0037s0099, Kalax.1037s0001, Kalax.0588s0017, Kalax.0056s0135, Kalax.0038s0134, Kalax.0062s0007, Kalax.0113s0053, Kalax.0017s0220, Kalax.0670s0003, Kalax.0270s0036, Kalax.0016s0091, Kalax.0610s0005, Kalax.0205s0050, Kalax.0510s0018, Kalax.0125s0057, Kalax.0256s0052,
Kalax.0215s0019, Kalax.1137s0001, Kalax.0399s0025, Kalax.0292s0046, Kalax.0659s0013, Kalax.0399s0005, Kalax.0167s0047, Kalax.0157s0017, Kalax.0435s0042, Kalax.0208s0047, Kalax.0142s0073, Kalax.0010s0220, Kalax.1259s0003, Kalax.0355s0029, Kalax.0764s0019, Kalax.0048s0115, Kalax.0374s0018, Kalax.0256s0014, Kalax.0016s0006, Kalax.0676s0015, Kalax.0099s0051, Kalax.0891s0009, Kalax.0034s0140, Kalax.0194s0010, Kalax.0182s0021,
Kalax.0195s0031, Kalax.0411s0032, Kalax.0625s0003, Kalax.0063s0079, Kalax.0049s0016, Kalax.0048s0053, Kalax.0760s0016, Kalax.0013s0200, Kalax.0485s0040, Kalax.0380s0025, Kalax.0091s0022, Kalax.0005s0206, Kalax.0256s0050, Kalax.0386s0034, Kalax.0026s0002, Kalax.2449s0001, Kalax.0875s0010, Kalax.0029s0108, Kalax.0077s0009, Kalax.0438s0035, Kalax.0041s0142, Kalax.1239s0007, Kalax.0048s0031, Kalax.0218s0037, Kalax.0660s0003,
Kalax.0005s0220, Kalax.0592s0021, Kalax.0964s0010, Kalax.0030s0107, Kalax.0032s0102, Kalax.0989s0004, Kalax.0449s0019, Kalax.0012s0019, Kalax.0086s0067, Kalax.1403s0004, Kalax.0204s0020, Kalax.0348s0027, Kalax.0140s0055, Kalax.0017s0224, Kalax.0021s0029, Kalax.0575s0011, Kalax.0160s0057, Kalax.0039s0159, Kalax.0190s0044, Kalax.0058s0003, Kalax.0026s0017, Kalax.0437s0041, Kalax.0158s0065, Kalax.0608s0004, Kalax.0288s0031,
Kalax.0006s0052, Kalax.0132s0088, Kalax.0645s0015, Kalax.0110s0040, Kalax.0205s0066, Kalax.0145s0015, Kalax.0061s0046, Kalax.0632s0006, Kalax.0037s0153, Kalax.0052s0109, Kalax.0113s0012, Kalax.0002s0333, Kalax.0107s0004, Kalax.0193s0019, Kalax.1270s0009, Kalax.0057s0026, Kalax.0208s0036, Kalax.0016s0018, Kalax.0454s0020, Kalax.0254s0010, Kalax.0445s0039, Kalax.0952s0004, Kalax.0987s0003, Kalax.0304s0036, Kalax.0341s0052,
Kalax.0345s0016, Kalax.0833s0007, Kalax.0092s0060, Kalax.0905s0006, Kalax.1246s0006, Kalax.1298s0001, Kalax.1017s0013, Kalax.0248s0040, Kalax.0322s0061, Kalax.0174s0058, Kalax.0709s0005, Kalax.0077s0055, Kalax.0203s0051, Kalax.0335s0019, Kalax.0060s0013, Kalax.0036s0122, Kalax.0760s0005, Kalax.0124s0075, Kalax.0242s0035, Kalax.0143s0057, Kalax.0149s0003, Kalax.0184s0025, Kalax.0052s0034, Kalax.0333s0021, Kalax.0678s0010,
Kalax.1141s0003, Kalax.1742s0002, Kalax.0282s0007, Kalax.0152s0050, Kalax.1168s0004, Kalax.0510s0008, Kalax.0362s0039, Kalax.0016s0154, Kalax.0101s0044, Kalax.0035s0129, Kalax.0033s0108, Kalax.0222s0024, Kalax.0497s0028, Kalax.1910s0003, Kalax.0319s0032, Kalax.1599s0001, Kalax.0105s0070, Kalax.0618s0002, Kalax.0935s0002, Kalax.0172s0031, Kalax.0276s0023, Kalax.0317s0014, Kalax.0083s0006, Kalax.0241s0056, Kalax.0193s0037,
Kalax.0332s0018, Kalax.0555s0028, Kalax.0041s0059, Kalax.0063s0024, Kalax.0828s0010, Kalax.0316s0045, Kalax.0068s0053, Kalax.0011s0058, Kalax.0158s0005, Kalax.0035s0033, Kalax.0505s0012, Kalax.1057s0012, Kalax.2874s0001, Kalax.0034s0058, Kalax.0063s0075, Kalax.0061s0092, Kalax.0022s0157, Kalax.0022s0132, Kalax.0505s0007, Kalax.0005s0291, Kalax.0057s0121, Kalax.0476s0036, Kalax.0109s0064, Kalax.1343s0006, Kalax.0074s0044,
Kalax.0709s0021, Kalax.0473s0015, Kalax.1096s0004, Kalax.0280s0011, Kalax.0385s0011, Kalax.0013s0046, Kalax.0046s0098, Kalax.0211s0051, Kalax.0117s0074, Kalax.0035s0060, Kalax.0720s0005, Kalax.0085s0017, Kalax.0230s0040, Kalax.0103s0016, Kalax.0319s0048, Kalax.0272s0001, Kalax.0507s0017, Kalax.0739s0013, Kalax.0142s0025, Kalax.0278s0044, Kalax.0899s0016, Kalax.0478s0013, Kalax.0683s0013, Kalax.0215s0061, Kalax.0328s0042,
Kalax.0755s0009, Kalax.0269s0004, Kalax.0016s0143, Kalax.0761s0003, Kalax.0168s0061, Kalax.0240s0015, Kalax.0273s0043, Kalax.0137s0052, Kalax.0253s0009, Kalax.0114s0023, Kalax.0104s0014, Kalax.0638s0002, Kalax.0192s0027, Kalax.0555s0030, Kalax.0203s0052, Kalax.0670s0006, Kalax.1528s0005, Kalax.0222s0025, Kalax.0020s0098, Kalax.0261s0002, Kalax.0173s0011, Kalax.0250s0030, Kalax.0085s0068, Kalax.0237s0051, Kalax.0124s0030,
Kalax.0195s0060, Kalax.1078s0004, Kalax.0193s0049, Kalax.0092s0023, Kalax.0176s0022, Kalax.0285s0056, Kalax.0298s0060, Kalax.0528s0019, Kalax.1065s0005, Kalax.0036s0084, Kalax.0164s0087, Kalax.0024s0005, Kalax.0042s0056, Kalax.0149s0007, Kalax.0109s0015, Kalax.0057s0051, Kalax.0253s0022, Kalax.0407s0025, Kalax.0687s0023, Kalax.0858s0013, Kalax.0102s0021, Kalax.0073s0063, Kalax.0105s0079, Kalax.0205s0053, Kalax.0199s0051,
Kalax.0100s0004, Kalax.0085s0079, Kalax.0230s0012, Kalax.0681s0005, Kalax.0270s0002, Kalax.0131s0074, Kalax.0772s0001, Kalax.0527s0008, Kalax.0018s0146, Kalax.0063s0097, Kalax.0298s0040, Kalax.0207s0016, Kalax.0105s0044, Kalax.0072s0088, Kalax.0009s0055, Kalax.0494s0005, Kalax.0572s0015, Kalax.0002s0214, Kalax.0029s0030, Kalax.0277s0060, Kalax.0012s0221, Kalax.0034s0079, Kalax.0409s0022, Kalax.0006s0211, Kalax.0026s0157,
Kalax.1255s0010, Kalax.0874s0012, Kalax.0035s0064, Kalax.0010s0170, Kalax.0249s0009, Kalax.0348s0036, Kalax.0540s0002, Kalax.0127s0013, Kalax.0037s0027, Kalax.1368s0004, Kalax.0741s0014, Kalax.0332s0034, Kalax.0016s0199, Kalax.0270s0020, Kalax.0025s0121, Kalax.0006s0138, Kalax.0213s0017, Kalax.0263s0007, Kalax.0258s0021, Kalax.0142s0069, Kalax.0654s0006, Kalax.0545s0001, Kalax.0510s0007, Kalax.0015s0140, Kalax.0026s0003,
Kalax.0075s0051, Kalax.0451s0047, Kalax.0351s0018, Kalax.0078s0067, Kalax.0091s0109, Kalax.0170s0043, Kalax.0114s0001, Kalax.0558s0015, Kalax.0006s0096, Kalax.0021s0066, Kalax.0813s0006, Kalax.0660s0016, Kalax.0290s0010, Kalax.0014s0103, Kalax.0021s0084, Kalax.0043s0077, Kalax.0085s0033, Kalax.0342s0008, Kalax.0348s0035, Kalax.0492s0040, Kalax.0312s0026, Kalax.0343s0011, Kalax.0978s0003, Kalax.0054s0126, Kalax.0235s0034,
Kalax.0214s0003, Kalax.0040s0117, Kalax.0541s0011, Kalax.0644s0017, Kalax.0156s0013, Kalax.0732s0013, Kalax.0095s0017, Kalax.0045s0012, Kalax.0137s0020, Kalax.0342s0023, Kalax.0019s0093, Kalax.0128s0025, Kalax.0132s0001, Kalax.0408s0021, Kalax.0136s0123, Kalax.0023s0070, Kalax.0199s0066, Kalax.0047s0081, Kalax.0056s0105, Kalax.0004s0203, Kalax.1102s0009, Kalax.0985s0010, Kalax.0003s0142, Kalax.0195s0025, Kalax.0304s0005,
Kalax.0738s0016, Kalax.0263s0028, Kalax.0002s0080, Kalax.0351s0058, Kalax.0022s0129, Kalax.0106s0047, Kalax.0256s0027, Kalax.0105s0055, Kalax.0170s0039, Kalax.0339s0009, Kalax.0036s0133, Kalax.0015s0050, Kalax.0056s0001, Kalax.0461s0018, Kalax.0096s0030, Kalax.0110s0023, Kalax.0024s0061, Kalax.1362s0004, Kalax.0114s0097, Kalax.0004s0106, Kalax.0177s0048, Kalax.1326s0006, Kalax.0082s0095, Kalax.0471s0016, Kalax.0370s0033,
Kalax.0219s0042, Kalax.0943s0008, Kalax.0050s0005, Kalax.0787s0012, Kalax.1073s0007, Kalax.0826s0010, Kalax.0112s0033, Kalax.0199s0058, Kalax.0107s0060, Kalax.0039s0031, Kalax.1175s0001, Kalax.0034s0182, Kalax.0237s0015, Kalax.0402s0024, Kalax.0537s0010, Kalax.0073s0097, Kalax.0047s0056, Kalax.1186s0001, Kalax.0190s0052, Kalax.0238s0001, Kalax.0997s0009, Kalax.0397s0030, Kalax.1443s0001, Kalax.0647s0013, Kalax.0074s0024,
Kalax.0106s0067, Kalax.0012s0210, Kalax.0048s0020, Kalax.0596s0008, Kalax.0754s0011, Kalax.0099s0031, Kalax.0009s0162, Kalax.0116s0051, Kalax.0048s0024, Kalax.0348s0029, Kalax.0785s0014, Kalax.0692s0004, Kalax.1441s0005, Kalax.0163s0024, Kalax.0842s0001, Kalax.0222s0001, Kalax.0274s0031, Kalax.0441s0023, Kalax.0511s0002, Kalax.0056s0144, Kalax.0241s0046, Kalax.0308s0035, Kalax.1005s0010, Kalax.0356s0013, Kalax.0086s0038,
Kalax.0290s0038, Kalax.0027s0054, Kalax.0565s0003, Kalax.0043s0031, Kalax.0669s0029, Kalax.0380s0004, Kalax.0317s0013, Kalax.0622s0003, Kalax.0319s0029, Kalax.0463s0011, Kalax.0159s0018, Kalax.0645s0013, Kalax.0425s0025, Kalax.0346s0006, Kalax.0009s0061, Kalax.0724s0015, Kalax.0259s0036, Kalax.0061s0005, Kalax.0235s0010, Kalax.0072s0032, Kalax.1267s0004, Kalax.0688s0005, Kalax.0786s0011, Kalax.0032s0142, Kalax.1693s0001,
Kalax.0993s0005, Kalax.0398s0027, Kalax.0058s0121, Kalax.0163s0032, Kalax.0006s0005, Kalax.0489s0002, Kalax.0037s0008, Kalax.0434s0026, Kalax.0119s0030, Kalax.1186s0009, Kalax.1197s0002, Kalax.0070s0007, Kalax.1283s0003, Kalax.0204s0016, Kalax.0399s0001, Kalax.0239s0038, Kalax.0213s0045, Kalax.0833s0021, Kalax.0154s0021, Kalax.0139s0031, Kalax.1270s0001, Kalax.0137s0068, Kalax.0003s0235, Kalax.0466s0019, Kalax.0991s0002,
Kalax.0225s0046, Kalax.0030s0133, Kalax.0167s0023, Kalax.0056s0134, Kalax.0007s0163, Kalax.0032s0143, Kalax.0163s0005, Kalax.0760s0017, Kalax.0185s0048, Kalax.0214s0021, Kalax.0189s0062, Kalax.0870s0013, Kalax.0341s0016, Kalax.0810s0026, Kalax.0710s0006, Kalax.0312s0011, Kalax.0347s0049, Kalax.0711s0022, Kalax.1150s0010, Kalax.0050s0040, Kalax.0831s0012, Kalax.0015s0097, Kalax.0033s0078, Kalax.0055s0105, Kalax.0984s0002,
Kalax.0045s0148, Kalax.0162s0052, Kalax.0065s0107, Kalax.0803s0026, Kalax.0013s0228, Kalax.0481s0029, Kalax.0890s0002, Kalax.0067s0043, Kalax.0266s0042, Kalax.0336s0009, Kalax.0104s0040, Kalax.0114s0099, Kalax.1849s0002, Kalax.0445s0016, Kalax.0214s0020, Kalax.0112s0016, Kalax.0029s0096, Kalax.0016s0221, Kalax.0081s0064, Kalax.0707s0021, Kalax.0196s0004, Kalax.0556s0007, Kalax.0179s0046, Kalax.0013s0112, Kalax.0925s0005,
Kalax.0022s0110, Kalax.0253s0036, Kalax.0182s0055, Kalax.0032s0034, Kalax.0035s0092, Kalax.0764s0012, Kalax.0010s0281, Kalax.0139s0046, Kalax.0064s0035, Kalax.1026s0007, Kalax.0038s0038, Kalax.1607s0005, Kalax.1161s0006, Kalax.0004s0150, Kalax.0001s0130, Kalax.0655s0019, Kalax.0299s0022, Kalax.0018s0127, Kalax.0263s0051, Kalax.0012s0194, Kalax.0579s0025, Kalax.0140s0069, Kalax.0219s0012, Kalax.0034s0142, Kalax.0623s0015,
Kalax.0294s0022, Kalax.0022s0019, Kalax.0061s0019, Kalax.0238s0016, Kalax.0037s0102, Kalax.0007s0170, Kalax.0362s0025, Kalax.0012s0026, Kalax.0122s0035, Kalax.0115s0060, Kalax.0731s0019, Kalax.0195s0076, Kalax.1322s0007, Kalax.0054s0128, Kalax.0772s0011, Kalax.0288s0012, Kalax.0111s0044, Kalax.0240s0025, Kalax.0231s0054, Kalax.0033s0141, Kalax.0101s0034, Kalax.1301s0002, Kalax.0465s0018, Kalax.0220s0040, Kalax.0446s0002,
Kalax.0983s0015, Kalax.0445s0040, Kalax.0421s0023, Kalax.0652s0003, Kalax.0010s0160, Kalax.0118s0025, Kalax.0026s0125, Kalax.0004s0037, Kalax.0708s0020, Kalax.0005s0279, Kalax.0361s0009, Kalax.0866s0002, Kalax.0451s0062, Kalax.0196s0070, Kalax.0196s0072, Kalax.0458s0019, Kalax.0483s0029, Kalax.1175s0003, Kalax.0162s0060, Kalax.0079s0058, Kalax.0622s0014, Kalax.0574s0020, Kalax.0931s0010, Kalax.0884s0002, Kalax.0034s0074,
Kalax.0540s0023, Kalax.0710s0025, Kalax.0847s0015, Kalax.1099s0010, Kalax.0057s0063, Kalax.0081s0107, Kalax.0711s0003, Kalax.0031s0090, Kalax.0273s0046, Kalax.0255s0026, Kalax.0264s0027, Kalax.0114s0032, Kalax.0059s0069, Kalax.0026s0111, Kalax.0634s0017, Kalax.0012s0039, Kalax.0016s0178, Kalax.0423s0015, Kalax.0003s0253, Kalax.1027s0002, Kalax.0037s0122, Kalax.0241s0044, Kalax.0012s0186, Kalax.0116s0048, Kalax.0105s0039,
Kalax.1507s0004, Kalax.1465s0004, Kalax.0080s0012, Kalax.0228s0007, Kalax.0973s0006, Kalax.1005s0009, Kalax.1437s0002, Kalax.0252s0011, Kalax.1069s0004, Kalax.0273s0007, Kalax.1239s0004, Kalax.0038s0145, Kalax.0811s0013, Kalax.0270s0026, Kalax.0116s0004, Kalax.0263s0009, Kalax.0018s0059, Kalax.0428s0007, Kalax.0009s0254, Kalax.0032s0108, Kalax.0096s0053, Kalax.0132s0052, Kalax.0030s0072, Kalax.0222s0028, Kalax.1420s0001,
Kalax.0239s0017, Kalax.0018s0167, Kalax.0103s0072, Kalax.0069s0014, Kalax.0731s0006, Kalax.0169s0060, Kalax.0383s0039, Kalax.1032s0004, Kalax.0043s0020, Kalax.0178s0084, Kalax.0450s0008, Kalax.0192s0053, Kalax.0021s0110, Kalax.0799s0010, Kalax.0041s0078, Kalax.0034s0089, Kalax.0769s0012, Kalax.0191s0053, Kalax.0356s0006, Kalax.0210s0024, Kalax.0062s0059, Kalax.0196s0090, Kalax.0053s0111, Kalax.0204s0039, Kalax.0901s0005,
Kalax.0517s0007, Kalax.0309s0016, Kalax.0793s0007, Kalax.0104s0006, Kalax.0081s0011, Kalax.0629s0011, Kalax.1042s0006, Kalax.0180s0022, Kalax.0745s0021, Kalax.0139s0033, Kalax.0474s0006, Kalax.0715s0001, Kalax.0060s0071, Kalax.1221s0005, Kalax.0085s0041, Kalax.0555s0011, Kalax.0755s0010, Kalax.0061s0027, Kalax.0081s0070, Kalax.0029s0143, Kalax.0174s0048, Kalax.0635s0016, Kalax.0154s0041, Kalax.0460s0026, Kalax.0900s0002,
Kalax.0370s0003, Kalax.0094s0062, Kalax.0831s0005, Kalax.0083s0040, Kalax.0021s0030, Kalax.0939s0013, Kalax.0704s0017, Kalax.0672s0034, Kalax.0429s0018, Kalax.0267s0012, Kalax.0721s0012, Kalax.0196s0044, Kalax.1103s0014, Kalax.0811s0009, Kalax.1397s0010, Kalax.0677s0001, Kalax.0497s0026, Kalax.0750s0005, Kalax.0633s0016, Kalax.1343s0002, Kalax.0540s0020, Kalax.1090s0002, Kalax.0105s0023, Kalax.0591s0033, Kalax.0002s0149,
Kalax.0056s0072, Kalax.0020s0154, Kalax.0050s0028, Kalax.0072s0078, Kalax.0019s0060, Kalax.1375s0007, Kalax.0781s0019, Kalax.0318s0025, Kalax.0016s0060, Kalax.0143s0059, Kalax.0591s0004, Kalax.0013s0100, Kalax.0013s0152, Kalax.0071s0016, Kalax.0751s0012, Kalax.0017s0163, Kalax.0506s0001, Kalax.0180s0063, Kalax.0336s0012, Kalax.0097s0022, Kalax.0485s0016, Kalax.0105s0060, Kalax.0132s0044, Kalax.1081s0008, Kalax.0262s0051,
Kalax.0450s0042, Kalax.0341s0001, Kalax.0136s0025, Kalax.0601s0014, Kalax.0047s0047, Kalax.0043s0087, Kalax.0098s0018, Kalax.0465s0027, Kalax.0165s0030, Kalax.0106s0050, Kalax.0047s0092, Kalax.1101s0001, Kalax.0172s0013, Kalax.0668s0012, Kalax.0166s0043, Kalax.0012s0191, Kalax.0028s0163, Kalax.0336s0035, Kalax.0433s0013, Kalax.0320s0037, Kalax.0178s0075, Kalax.0226s0051, Kalax.1143s0002, Kalax.0846s0016, Kalax.0117s0092,
Kalax.0085s0013, Kalax.0007s0090, Kalax.0669s0007, Kalax.0061s0074, Kalax.0984s0006, Kalax.0119s0022, Kalax.0556s0011, Kalax.0754s0004, Kalax.0058s0050, Kalax.0225s0033, Kalax.0535s0008, Kalax.0112s0027, Kalax.0038s0169, Kalax.0516s0024, Kalax.0279s0061, Kalax.0002s0284, Kalax.0067s0075, Kalax.0188s0028, Kalax.0063s0018, Kalax.0144s0042, Kalax.0638s0021, Kalax.0195s0028, Kalax.0167s0004, Kalax.0385s0024, Kalax.0512s0029,
Kalax.0164s0026, Kalax.0678s0013, Kalax.1514s0001, Kalax.0327s0050, Kalax.0352s0009, Kalax.0160s0018, Kalax.0100s0013, Kalax.0528s0013, Kalax.1051s0010, Kalax.0465s0002, Kalax.0019s0056, Kalax.0799s0005, Kalax.0296s0031, Kalax.1706s0001, Kalax.0146s0029, Kalax.0369s0031, Kalax.0366s0003, Kalax.1270s0002, Kalax.0181s0010, Kalax.0377s0028, Kalax.0448s0014, Kalax.1449s0003, Kalax.0056s0048, Kalax.0406s0018, Kalax.0948s0007,
Kalax.0741s0017, Kalax.0054s0122, Kalax.0104s0065, Kalax.1098s0002, Kalax.0055s0118, Kalax.0905s0003, Kalax.0661s0015, Kalax.0873s0003, Kalax.0038s0102, Kalax.0127s0057, Kalax.0300s0008, Kalax.0500s0012, Kalax.0061s0126, Kalax.0005s0192, Kalax.0326s0036, Kalax.1081s0006, Kalax.0040s0111, Kalax.0097s0023, Kalax.1299s0006, Kalax.0091s0015, Kalax.0219s0040, Kalax.1394s0006, Kalax.0778s0004, Kalax.0206s0064, Kalax.1093s0003,
Kalax.0239s0001, Kalax.0048s0084, Kalax.0167s0001, Kalax.0121s0064, Kalax.0022s0009, Kalax.0352s0012, Kalax.0358s0004, Kalax.0085s0082, Kalax.0585s0013, Kalax.1670s0003, Kalax.0653s0015, Kalax.0578s0018, Kalax.0133s0022, Kalax.0075s0010, Kalax.0300s0025, Kalax.1681s0003, Kalax.0270s0031, Kalax.0538s0005, Kalax.1026s0001, Kalax.0935s0011, Kalax.0030s0145, Kalax.0132s0025, Kalax.0041s0081, Kalax.0010s0214, Kalax.0492s0019,
Kalax.0693s0005, Kalax.0018s0156, Kalax.0008s0102, Kalax.0707s0003, Kalax.0146s0035, Kalax.0099s0080, Kalax.0332s0006, Kalax.0004s0241, Kalax.0074s0047, Kalax.0827s0002, Kalax.0181s0004, Kalax.0166s0030, Kalax.0285s0023, Kalax.1243s0006, Kalax.0061s0059, Kalax.0475s0013, Kalax.0070s0022, Kalax.0468s0027, Kalax.0181s0074, Kalax.0421s0042, Kalax.0018s0193, Kalax.0159s0029, Kalax.0225s0042, Kalax.0461s0023, Kalax.0136s0085,
Kalax.0215s0008, Kalax.0376s0028, Kalax.0683s0010, Kalax.0089s0057, Kalax.0052s0106, Kalax.0233s0041, Kalax.0035s0025, Kalax.0357s0007, Kalax.1377s0001, Kalax.0064s0083, Kalax.0047s0085, Kalax.0077s0025, Kalax.0868s0022, Kalax.0031s0101, Kalax.0540s0008, Kalax.0410s0016, Kalax.0492s0030, Kalax.0006s0011, Kalax.0745s0011, Kalax.0011s0062, Kalax.0445s0050, Kalax.0024s0022, Kalax.0005s0073, Kalax.0026s0177, Kalax.0006s0223,
Kalax.0027s0129, Kalax.0017s0213, Kalax.0399s0018, Kalax.0353s0029, Kalax.0457s0031, Kalax.1282s0004, Kalax.0258s0035, Kalax.0544s0041, Kalax.0515s0026, Kalax.0180s0004, Kalax.0114s0102, Kalax.0425s0020, Kalax.0018s0092, Kalax.0015s0179, Kalax.0002s0083, Kalax.0027s0141, Kalax.0053s0133, Kalax.0116s0034, Kalax.0128s0056, Kalax.0627s0008, Kalax.0396s0038, Kalax.1935s0001, Kalax.0028s0074, Kalax.0038s0003, Kalax.0658s0027,
Kalax.0141s0005, Kalax.0384s0018, Kalax.0054s0081, Kalax.0106s0055, Kalax.0220s0026, Kalax.0563s0010, Kalax.0858s0004, Kalax.1049s0006, Kalax.0007s0089, Kalax.0810s0011, Kalax.0018s0187, Kalax.0118s0062, Kalax.0022s0118, Kalax.0746s0002, Kalax.0773s0022, Kalax.0155s0050, Kalax.0053s0087, Kalax.1303s0004, Kalax.0106s0077, Kalax.0218s0054, Kalax.0843s0009, Kalax.0011s0039, Kalax.0009s0030, Kalax.0239s0004, Kalax.1129s0011,
Kalax.0006s0019, Kalax.0407s0022, Kalax.0456s0012, Kalax.0217s0029, Kalax.0067s0106, Kalax.0347s0029, Kalax.0704s0027, Kalax.0284s0018, Kalax.0603s0025, Kalax.0805s0014, Kalax.0291s0031, Kalax.0527s0022, Kalax.1354s0002, Kalax.0101s0027, Kalax.0270s0032, Kalax.1559s0004, Kalax.1037s0002, Kalax.0012s0250, Kalax.0136s0061, Kalax.0454s0007, Kalax.0232s0037, Kalax.0009s0199, Kalax.0051s0049, Kalax.0514s0002, Kalax.0250s0048,
Kalax.0011s0217, Kalax.0160s0039, Kalax.0363s0018, Kalax.0606s0015, Kalax.0182s0024, Kalax.0024s0034, Kalax.0152s0019, Kalax.0012s0124, Kalax.0173s0057, Kalax.0049s0136, Kalax.0232s0026, Kalax.0670s0017, Kalax.0014s0151, Kalax.0013s0083, Kalax.0156s0014, Kalax.0758s0018, Kalax.0454s0008, Kalax.0824s0009, Kalax.1213s0006, Kalax.0280s0012, Kalax.0128s0080, Kalax.0148s0013, Kalax.0241s0032, Kalax.0873s0022, Kalax.0419s0021,
Kalax.1180s0001, Kalax.0003s0163, Kalax.0189s0042, Kalax.0031s0074, Kalax.0014s0034, Kalax.0030s0146, Kalax.0302s0039, Kalax.0357s0006, Kalax.0703s0014, Kalax.0224s0004, Kalax.0057s0044, Kalax.0375s0052, Kalax.0238s0070, Kalax.0039s0058, Kalax.0210s0003, Kalax.0473s0012, Kalax.0485s0006, Kalax.0200s0006, Kalax.0229s0004, Kalax.0022s0039, Kalax.0567s0032, Kalax.0475s0016, Kalax.1014s0009, Kalax.0007s0198, Kalax.0108s0015,
Kalax.1608s0002, Kalax.0005s0087, Kalax.0896s0013, Kalax.0163s0006, Kalax.1042s0004, Kalax.0181s0066, Kalax.0343s0002, Kalax.0482s0018, Kalax.0481s0013, Kalax.0674s0009, Kalax.0147s0042, Kalax.0622s0005, Kalax.0139s0032, Kalax.0063s0077, Kalax.0233s0047, Kalax.0575s0024, Kalax.1444s0003, Kalax.1018s0006, Kalax.0393s0007, Kalax.1182s0011, Kalax.0693s0004, Kalax.0043s0081, Kalax.0880s0011, Kalax.0421s0054, Kalax.0145s0003,
Kalax.0394s0040, Kalax.0371s0055, Kalax.0225s0014, Kalax.0594s0017, Kalax.0965s0001, Kalax.0086s0102, Kalax.1437s0004, Kalax.0327s0026, Kalax.0017s0222, Kalax.0098s0005, Kalax.1009s0003, Kalax.0060s0146, Kalax.0552s0019, Kalax.0182s0008, Kalax.0198s0009, Kalax.0130s0025, Kalax.0943s0009, Kalax.0045s0006, Kalax.0437s0016, Kalax.0917s0011, Kalax.0509s0027, Kalax.0021s0117, Kalax.0017s0048, Kalax.0152s0090, Kalax.0825s0007,
Kalax.0509s0022, Kalax.0700s0005, Kalax.0015s0045, Kalax.0710s0004, Kalax.0124s0046, Kalax.0593s0023, Kalax.0459s0002, Kalax.0050s0027, Kalax.0006s0026, Kalax.2076s0001, Kalax.0310s0022, Kalax.0256s0009, Kalax.0771s0017, Kalax.0550s0002, Kalax.0293s0012, Kalax.0055s0022, Kalax.0142s0037, Kalax.0658s0020, Kalax.0240s0034, Kalax.0554s0028, Kalax.0302s0022, Kalax.0001s0267, Kalax.0782s0009, Kalax.0296s0030, Kalax.1022s0005,
Kalax.0025s0115, Kalax.0105s0045, Kalax.0156s0005, Kalax.0101s0035, Kalax.0390s0014, Kalax.0063s0019, Kalax.0072s0071, Kalax.0385s0040, Kalax.0062s0062, Kalax.0157s0043, Kalax.0005s0311, Kalax.0273s0059, Kalax.2881s0001, Kalax.0031s0064, Kalax.0411s0024, Kalax.0781s0001, Kalax.0220s0037, Kalax.0240s0024, Kalax.0419s0020, Kalax.0136s0124, Kalax.0272s0028, Kalax.1422s0001, Kalax.0277s0014, Kalax.0930s0011, Kalax.0946s0005,
Kalax.0008s0117, Kalax.0104s0088, Kalax.0341s0028, Kalax.0450s0026, Kalax.0132s0041, Kalax.0227s0028, Kalax.0201s0010, Kalax.0010s0075, Kalax.0320s0007, Kalax.0024s0060, Kalax.0470s0034, Kalax.0451s0045, Kalax.0172s0002, Kalax.0034s0030, Kalax.0181s0077, Kalax.0118s0046, Kalax.0008s0106, Kalax.0742s0005, Kalax.0207s0028, Kalax.0281s0001, Kalax.1182s0010, Kalax.1587s0002, Kalax.0983s0011, Kalax.0959s0013, Kalax.0326s0014,
Kalax.0406s0007, Kalax.0577s0023, Kalax.1335s0006, Kalax.0299s0027, Kalax.0135s0004, Kalax.0714s0004, Kalax.0131s0009, Kalax.0476s0034, Kalax.0093s0089, Kalax.0664s0008, Kalax.0146s0068, Kalax.0755s0003, Kalax.0944s0008, Kalax.0722s0024, Kalax.1385s0003, Kalax.1026s0002, Kalax.0793s0003, Kalax.0033s0125, Kalax.0241s0033, Kalax.0591s0006, Kalax.1054s0001, Kalax.0734s0006, Kalax.1062s0001, Kalax.0626s0022, Kalax.0097s0085,
Kalax.0051s0013, Kalax.0260s0015, Kalax.0037s0116, Kalax.0164s0065, Kalax.0502s0025, Kalax.0173s0013, Kalax.0255s0024, Kalax.1078s0008, Kalax.0852s0002, Kalax.0021s0056, Kalax.0032s0095, Kalax.0218s0068, Kalax.0452s0004, Kalax.0038s0065, Kalax.0125s0026, Kalax.0091s0038, Kalax.0294s0032, Kalax.0900s0008, Kalax.0239s0022, Kalax.0159s0034, Kalax.0214s0032, Kalax.0351s0003, Kalax.0189s0007, Kalax.0120s0058, Kalax.0415s0014,
Kalax.0181s0070, Kalax.0138s0023, Kalax.0610s0014, Kalax.0011s0031, Kalax.0308s0028, Kalax.0601s0026, Kalax.0150s0059, Kalax.0251s0028, Kalax.0374s0017, Kalax.0152s0031, Kalax.1236s0006, Kalax.0735s0020, Kalax.0089s0018, Kalax.0003s0268, Kalax.0418s0033, Kalax.1156s0003, Kalax.0904s0018, Kalax.0407s0046, Kalax.0804s0011, Kalax.0196s0064, Kalax.0370s0017, Kalax.0144s0027, Kalax.0192s0054, Kalax.0191s0022, Kalax.0006s0123,
Kalax.0853s0004, Kalax.0122s0001, Kalax.1176s0013, Kalax.1000s0006, Kalax.0012s0001, Kalax.0056s0012, Kalax.0129s0031, Kalax.0531s0022, Kalax.0289s0041, Kalax.0899s0010, Kalax.1041s0015, Kalax.0168s0080, Kalax.0895s0006, Kalax.0528s0012, Kalax.0145s0041, Kalax.0896s0006, Kalax.0056s0030, Kalax.0119s0056, Kalax.0172s0053, Kalax.0282s0022, Kalax.0063s0013, Kalax.0121s0023, Kalax.0870s0017, Kalax.1179s0008, Kalax.0441s0012,
Kalax.0849s0007, Kalax.0032s0048, Kalax.0660s0015, Kalax.0179s0052, Kalax.0002s0327, Kalax.0277s0064, Kalax.0024s0140, Kalax.1063s0007, Kalax.0683s0006, Kalax.0254s0011, Kalax.0531s0011, Kalax.0079s0010, Kalax.0021s0046, Kalax.0860s0001, Kalax.0044s0157, Kalax.0621s0025, Kalax.1197s0006, Kalax.1921s0002, Kalax.0033s0140, Kalax.0016s0238, Kalax.1145s0003, Kalax.0366s0032, Kalax.1073s0003, Kalax.0180s0046, Kalax.0227s0046,
Kalax.0662s0018, Kalax.0267s0044, Kalax.0491s0028, Kalax.0492s0013, Kalax.0153s0011, Kalax.0043s0093, Kalax.0028s0121, Kalax.0698s0007, Kalax.0334s0001, Kalax.0067s0085, Kalax.1726s0002, Kalax.0158s0055, Kalax.0171s0028, Kalax.0487s0030, Kalax.0233s0043, Kalax.0019s0103, Kalax.0465s0022, Kalax.0146s0038, Kalax.0093s0058, Kalax.0677s0020, Kalax.0507s0020, Kalax.0052s0113, Kalax.0545s0034, Kalax.0105s0042, Kalax.0757s0003,
Kalax.0610s0008, Kalax.0131s0035, Kalax.0063s0026, Kalax.0890s0008, Kalax.0214s0009, Kalax.0003s0103, Kalax.0127s0063, Kalax.1225s0006, Kalax.0862s0002, Kalax.0434s0037, Kalax.0167s0024, Kalax.0244s0047, Kalax.0061s0105, Kalax.0336s0006, Kalax.0041s0057, Kalax.0121s0015, Kalax.0001s0250, Kalax.0208s0039, Kalax.1437s0003, Kalax.0216s0017, Kalax.0054s0035, Kalax.0576s0015, Kalax.0177s0002, Kalax.0111s0060, Kalax.0001s0002,
Kalax.0905s0014, Kalax.0116s0063, Kalax.0136s0096, Kalax.0453s0005, Kalax.0018s0173, Kalax.0466s0020, Kalax.0218s0028, Kalax.0610s0033, Kalax.0464s0027, Kalax.1686s0003, Kalax.0875s0007, Kalax.0877s0008, Kalax.0073s0016, Kalax.0459s0013, Kalax.1320s0002, Kalax.0055s0012, Kalax.0107s0015, Kalax.0314s0041, Kalax.0167s0017, Kalax.1849s0003, Kalax.0088s0026, Kalax.0001s0132, Kalax.0057s0087, Kalax.0077s0046, Kalax.0021s0022,
Kalax.0199s0003, Kalax.0049s0006, Kalax.0292s0021, Kalax.0016s0009, Kalax.0040s0012, Kalax.0079s0073, Kalax.1306s0001, Kalax.0144s0016, Kalax.0110s0080, Kalax.0596s0036, Kalax.0790s0003, Kalax.0007s0148, Kalax.0020s0111, Kalax.0093s0035, Kalax.0907s0002, Kalax.0203s0021, Kalax.0076s0056, Kalax.0225s0040, Kalax.0016s0148, Kalax.0052s0017, Kalax.0237s0018, Kalax.0527s0005, Kalax.0530s0005, Kalax.0206s0068, Kalax.1018s0005,
Kalax.0340s0036, Kalax.0073s0069, Kalax.1275s0007, Kalax.0158s0004, Kalax.0462s0013, Kalax.0233s0035, Kalax.0869s0004, Kalax.0012s0237, Kalax.0064s0067, Kalax.0002s0213, Kalax.0119s0013, Kalax.0634s0001, Kalax.0917s0012, Kalax.0500s0002, Kalax.0387s0024, Kalax.0416s0004, Kalax.0608s0041, Kalax.0166s0068, Kalax.0322s0039, Kalax.0450s0022, Kalax.0003s0222, Kalax.0457s0037, Kalax.0075s0044, Kalax.0128s0023, Kalax.0002s0074,
Kalax.0032s0074, Kalax.0406s0014, Kalax.0778s0012, Kalax.0032s0135, Kalax.0011s0069, Kalax.0580s0009, Kalax.0526s0002, Kalax.0822s0003, Kalax.0004s0289, Kalax.0124s0069, Kalax.0791s0019, Kalax.0071s0015, Kalax.0239s0011, Kalax.0999s0006, Kalax.1794s0001, Kalax.1632s0002, Kalax.0206s0015, Kalax.1184s0010, Kalax.0277s0036, Kalax.0250s0020, Kalax.0400s0029, Kalax.0244s0049, Kalax.0053s0030, Kalax.0430s0029, Kalax.0049s0085,
Kalax.0038s0164, Kalax.0002s0308, Kalax.0130s0044, Kalax.0552s0027, Kalax.1139s0001, Kalax.0259s0024, Kalax.1499s0001, Kalax.0048s0065, Kalax.1088s0002, Kalax.0080s0050, Kalax.0075s0072, Kalax.0104s0008, Kalax.0507s0022, Kalax.0051s0017, Kalax.0126s0014, Kalax.0174s0017, Kalax.0089s0049, Kalax.0286s0040, Kalax.2765s0001, Kalax.0011s0021, Kalax.1250s0002, Kalax.0139s0058, Kalax.0218s0062, Kalax.0029s0002, Kalax.0034s0115,
Kalax.0139s0030, Kalax.0768s0004, Kalax.1160s0001, Kalax.0070s0059, Kalax.0038s0140, Kalax.0045s0028, Kalax.0644s0025, Kalax.0029s0133, Kalax.0044s0151, Kalax.0522s0020, Kalax.0704s0005, Kalax.0270s0054, Kalax.0124s0009, Kalax.0344s0006, Kalax.0346s0025, Kalax.0034s0063, Kalax.0278s0055, Kalax.1094s0006, Kalax.0206s0008, Kalax.0032s0025, Kalax.0118s0064

Regulon: Kalax.0013s0168 targets
